Lanosterol biosynthesis in Suillus luteus UH-Slu-Lm8-n1

Class: Terpene metabolism. Proteins placed by automatic annotation (unreviewed entries).

Sub-pathway: lanosterol from farnesyl diphosphate
Step 1 of 3: squalene synthase (EC 2.5.1.21). Genes: CY34DRAFT_805656 (A0A0D0BEV4)
  2 (2E,6E)-farnesyl diphosphate + NADPH + H(+) = squalene + 2 diphosphate + NADP(+) [RHEA:32295]
  2 (2E,6E)-farnesyl diphosphate + NADH + H(+) = squalene + 2 diphosphate + NAD(+) [RHEA:32299]
Step 2 of 3: squalene monooxygenase (EC 1.14.14.17). Genes: CY34DRAFT_803231 (A0A0D0A257), CY34DRAFT_83206 (A0A0D0B8D4)
  squalene + reduced [NADPH--hemoprotein reductase] + O2 = (S)-2,3-epoxysqualene + oxidized [NADPH--hemoprotein reductase] + H2O + H(+) [RHEA:25282]
